Prephenate biosynthesis in Salinisphaera japonica YTM-1

Class: Metabolic intermediate biosynthesis. Proteins placed by automatic annotation (unreviewed entries).

Sub-pathway: prephenate from chorismate
Step 1 of 1: chorismate mutase (EC 5.4.99.5); prephenate dehydratase (EC 4.2.1.51). Genes: SAJA_07625 (A0A423PSM2)
  chorismate = prephenate [RHEA:13897]
  prephenate + H(+) = 3-phenylpyruvate + CO2 + H2O [RHEA:21648]
